A KEGG organism pathway
Organism: Capra hircus (goat) (Eukaryotes > Animals > Mammals > Artiodactyla)
Projected from a reference pathway through KEGG orthologs, so not all of it need apply to this organism.

Genes:
  CDK7 (102177194): cyclin-dependent kinase 7 [K02202; EC 2.7.11.22, 2.7.11.23]
  TBPL2 (102173392): TATA box-binding protein-like protein 2 [K03120]
  TBPL1 (102176044): TATA box-binding protein-like protein 1 [K03120]
  TBP (102182309): TATA-box-binding protein [K03120]
  GTF2I (102190656): general transcription factor II-I isoform X1 [K03121]
  GTF2A1L (102174850): transcription initiation factor TFIIA large subunit [K03122]
  GTF2A1 (102175131): transcription initiation factor TFIIA large subunit [K03122]
  GTF2A2 (102177527): transcription initiation factor TFIIA small subunit [K03123]
  GTF2B (102183029): transcription initiation factor IIB [K03124]
  TAF1 (102187576): transcription initiation factor TFIID subunit 1 isoform X1 [K03125; EC 2.3.1.48, 2.7.11.1]
  TAF12 (102178120): transcription initiation factor TFIID subunit 12 isoform X2 [K03126]
  TAF13 (102173251): transcription initiation factor TFIID subunit 13 [K03127]
  TAF2 (102177544): transcription initiation factor TFIID subunit 2 isoform X1 [K03128]
  TAF4 (102173206): LOW QUALITY PROTEIN: transcription initiation factor TFIID subunit 4 [K03129]
  TAF4B (102188276): transcription initiation factor TFIID subunit 4B [K03129]
  TAF5 (102170019): transcription initiation factor TFIID subunit 5 [K03130]
  102176868: TAF5-like RNA polymerase II p300\/CBP-associated factor-associated factor 65 kDa subunit 5L [K03130]
  TAF5L (102183570): TAF5-like RNA polymerase II p300\/CBP-associated factor-associated factor 65 kDa subunit 5L [K03130]
  TAF6L (102173369): TAF6-like RNA polymerase II p300\/CBP-associated factor-associated factor 65 kDa subunit 6L [K03131]
  TAF6 (102185971): transcription initiation factor TFIID subunit 6 [K03131]
  TAF7L (102176675): transcription initiation factor TFIID subunit 7-like [K03132]
  TAF7 (102183061): transcription initiation factor TFIID subunit 7 [K03132]
  TAF9B (102185255): transcription initiation factor TFIID subunit 9B [K03133]
  TAF10 (102177735): transcription initiation factor TFIID subunit 10 [K03134]
  TAF11 (102173242): transcription initiation factor TFIID subunit 11 [K03135]
  GTF2E1 (102178947): transcription initiation factor TFIIE subunit alpha [K03136]
  GTF2E2 (100861358): transcription initiation factor TFIIE subunit beta [K03137]
  GTF2F1 (102189944): transcription initiation factor TFIIF subunit alpha [K03138]
  GTF2F2 (102179392): transcription initiation factor TFIIF subunit beta [K03139; EC 5.6.2.-]
  GTF2H1 (102191773): general transcription factor IIH subunit 1 [K03141]
  102185505: general transcription factor IIH subunit 2 [K03142]
  GTF2H3 (102180524): general transcription factor IIH subunit 3 isoform X1 [K03143]
  GTF2H4 (100861324): general transcription factor IIH subunit 4 [K03144]
  CCNH (102173842): cyclin-H isoform X1 [K06634]
  MNAT1 (102178628): CDK-activating kinase assembly factor MAT1 [K10842]
  ERCC3 (102179051): TFIIH basal transcription factor complex helicase XPB subunit isoform X1 [K10843; EC 5.6.2.4]
  ERCC2 (102188076): TFIIH basal transcription factor complex helicase XPD subunit [K10844; EC 5.6.2.3]
  GTF2H5 (102180044): general transcription factor IIH subunit 5 isoform X1 [K10845]
  102183623: transcription initiation factor TFIID subunit 9 [K14535]
  TAF9 (106501725): transcription initiation factor TFIID subunit 9 [K14535]
  TAF8 (102191191): transcription initiation factor TFIID subunit 8 [K14649]
  TAF3 (102172553): transcription initiation factor TFIID subunit 3 [K14650]
  TAF15 (102171543): transcription initiation factor TFIID subunit 15 [K14651]

The pathway described above: Basal transcription factors - Capra hircus (goat)
KEGG pathway chx03022
Class: Genetic Information Processing > Transcription
